Gluconeogenesis in Pelotomaculum thermopropionicum SI

Class: Carbohydrate biosynthesis. Proteins placed by automatic annotation (unreviewed entries).

Member: fructose-bisphosphatase (EC 3.1.3.11); fructose-bisphosphate aldolase (EC 4.1.2.13). Genes: fbp (PTH_0932, A5D3Q9)
  beta-D-fructose 1,6-bisphosphate + H2O = beta-D-fructose 6-phosphate + phosphate [RHEA:11064]
  beta-D-fructose 1,6-bisphosphate = D-glyceraldehyde 3-phosphate + dihydroxyacetone phosphate [RHEA:14729]
Member: triose-phosphate isomerase (EC 5.3.1.1). Genes: TpiA (PTH_2721, A5CYN7)
  D-glyceraldehyde 3-phosphate = dihydroxyacetone phosphate [RHEA:18585]
Member: phosphoenolpyruvate carboxykinase (ATP) (EC 4.1.1.49). Genes: PckA (PTH_1008, A5D3I2)
  oxaloacetate + ATP = phosphoenolpyruvate + ADP + CO2 [RHEA:18617]
